Organism: Ananas comosus
Source: MapMan bin assignment (PLAZA 5.0)

Genes assigned to this bin (1):
- LOC109722334 (gamma-glutamyl hydrolase 2-like)

MapMan bin: Coenzyme metabolism > tetrahydrofolate metabolism > gamma-glutamyl hydrolase (GGH)
Identifier: 7.5.8
Parent bin: Coenzyme metabolism > tetrahydrofolate metabolism
